Glutathione metabolism - Paraburkholderia atlantica CCGE1002
KEGG pathway bge00480
Organism: Paraburkholderia atlantica CCGE1002 (Prokaryotes > Bacteria > Betaproteobacteria > Paraburkholderia)
Derived from the reference map by orthology, which does not show that the pathway is active here.
Class: Metabolism > Metabolism of other amino acids

Glutathione biosynthesis, glutamate => glutathione (module M00118, complete in this genome):
Step 1: L-Glutamate => gamma-L-Glutamyl-L-cysteine. ATP + L-Glutamate + L-Cysteine <=> ADP + Orthophosphate + gamma-L-Glutamyl-L-cysteine (R00894, EC 6.3.2.2). Catalysed by glutamate---cysteine ligase: BC1002_3160, BC1002_0253; glutamate---cysteine ligase / carboxylate-amine ligase: BC1002_3137.
Step 2: gamma-L-Glutamyl-L-cysteine => Glutathione. ATP + gamma-L-Glutamyl-L-cysteine + Glycine <=> ADP + Orthophosphate + Glutathione (R00497, EC 6.3.2.3). Catalysed by glutathione synthase: BC1002_0254.

Further reactions:
* 5-Oxoproline => L-Glutamate. ATP + 5-Oxoproline + 2 H2O <=> ADP + Orthophosphate + L-Glutamate (R00251, EC 3.5.2.9). Catalysed by 5-oxoprolinase (ATP-hydrolysing) subunit A: BC1002_2962; 5-oxoprolinase (ATP-hydrolysing) subunit B: BC1002_2960; 5-oxoprolinase (ATP-hydrolysing) subunit C: BC1002_2961.
* Glutathione => Glutathione disulfide. Hydrogen peroxide + 2 Glutathione <=> Glutathione disulfide + 2 H2O (R00274, EC 1.11.1.9). Catalysed by glutathione peroxidase: BC1002_1788.
* Glutathione => Cys-Gly + L-Glutamate. Glutathione + H2O <=> Cys-Gly + L-Glutamate (R00494, EC 3.4.19.13). Catalysed by gamma-glutamyltranspeptidase / glutathione hydrolase: BC1002_2064, BC1002_2584, BC1002_6285.
* Cys-Gly => Glycine + L-Cysteine. Cys-Gly + H2O <=> L-Cysteine + Glycine (R00899, EC 3.4.11.1, 3.4.11.2). Catalysed by leucyl aminopeptidase: BC1002_0702; aminopeptidase N: BC1002_2283.
* Glutathione + L-Amino acid => (5-L-Glutamyl)-L-amino acid + Cys-Gly. Glutathione + L-Amino acid <=> Cys-Gly + (5-L-Glutamyl)-L-amino acid (R01262, EC 2.3.2.2). Catalysed by gamma-glutamyltranspeptidase / glutathione hydrolase: BC1002_2064, BC1002_2584, BC1002_6285.
* RX + Glutathione => R-S-Glutathione. RX + Glutathione <=> Halide + R-S-Glutathione (R03522, EC 2.5.1.18). Catalysed by glutathione S-transferase: BC1002_3861, BC1002_2603, BC1002_1697, BC1002_5628, BC1002_0748, BC1002_0985, BC1002_5035, BC1002_5976, BC1002_1542, BC1002_3933, BC1002_2955, BC1002_5181, BC1002_3717.
* R-S-Glutathione => R-S-Cysteinylglycine + L-Glutamate. R-S-Glutathione + H2O <=> R-S-Cysteinylglycine + L-Glutamate (R03916, EC 2.3.2.2). Catalysed by gamma-glutamyltranspeptidase / glutathione hydrolase: BC1002_2064, BC1002_2584, BC1002_6285.
* R-S-Cysteinylglycine => S-Substituted L-cysteine + Glycine. R-S-Cysteinylglycine + H2O <=> S-Substituted L-cysteine + Glycine (R04951, EC 3.4.11.1, 3.4.11.2). Catalysed by leucyl aminopeptidase: BC1002_0702; aminopeptidase N: BC1002_2283.
* Glutathione <=> Cys-Gly + 5-Oxoproline (R11861, EC 4.3.2.7). Catalysed by glutathione-specific gamma-glutamylcyclotransferase: BC1002_2600, BC1002_5653.
* Glutathione => Glutathione disulfide. 2 Glutathione + ROOH <=> Glutathione disulfide + H2O + ROH (R12578, EC 1.11.1.27). Catalysed by glutaredoxin/glutathione-dependent peroxiredoxin: BC1002_2721.
* NADP+ => NADPH. Isocitrate + NADP+ <=> 2-Oxoglutarate + CO2 + NADPH + H+ (R00267, EC 1.1.1.42). Catalysed by isocitrate dehydrogenase: BC1002_2409, BC1002_4714, BC1002_0850.
* NADP+ => NADPH. 6-Phospho-D-gluconate + NADP+ <=> D-Ribulose 5-phosphate + CO2 + NADPH + H+ (R01528, EC 1.1.1.44). Catalysed by 6-phosphogluconate dehydrogenase: BC1002_3424, BC1002_3885.
* NADP+ => NADPH. beta-D-Glucose 6-phosphate + NADP+ <=> D-Glucono-1,5-lactone 6-phosphate + NADPH + H+ (R02736, EC 1.1.1.363, 1.1.1.49). Catalysed by glucose-6-phosphate 1-dehydrogenase: BC1002_3729, BC1002_5019, BC1002_0742.
* Putrescine => Spermidine. S-Adenosylmethioninamine + Putrescine <=> 5'-Methylthioadenosine + Spermidine (R01920, EC 2.5.1.16). Catalysed by spermidine synthase: BC1002_3411.
* Cadaverine => Aminopropylcadaverine. S-Adenosylmethioninamine + Cadaverine <=> 5'-Methylthioadenosine + Aminopropylcadaverine (R08359, EC 2.5.1.16). Catalysed by spermidine synthase: BC1002_3411.

Compounds on the reference map, across all species:
NADPH; NADP+; Acetyl-CoA; L-Glutamate; Glycine; Glutathione; Ascorbate; L-Ornithine; L-Cysteine; Glutathione disulfide; Putrescine; L-Amino acid; Spermidine; gamma-L-Glutamyl-L-cysteine; Spermine; RX; Cys-Gly; Cadaverine; 5-Oxoproline; Trypanothione; R-S-Glutathione; Trypanothione disulfide; Bis-gamma-glutamylcystine; (5-L-Glutamyl)-L-amino acid; Dehydroascorbate; S-Substituted L-cysteine; S-Substituted N-acetyl-L-cysteine; R-S-Cysteinylglycine; Glutathionylspermidine; Glutathionylspermine; Bis(glutathionyl)spermine; Bis(glutathionyl)spermine disulfide; Aminopropylcadaverine; Glutathionylaminopropylcadaverine; Homotrypanothione; Homotrypanothione disulfide; Tryparedoxin; Tryparedoxin disulfide

Modules complete in this genome:
* Glutathione biosynthesis, glutamate => glutathione (M00118)

Related pathways:
* Arginine biosynthesis; Alanine, aspartate and glutamate metabolism; Cysteine and methionine metabolism; Taurine and hypotaurine metabolism; Cyanoamino acid metabolism
